Carbohydrate-active enzymes of one genome, by CAZy family (locus or protein name [GenBank protein]).
GlycosylTransferases (GT) in 19 proteins

GT1
  NPIRD3C_0311 [AJM91529.1]
  NPIRD3C_0548 [AJM91762.1]
GT2
  NPIRD3C_0022 [AJM91246.1]
  NPIRD3C_0044 [AJM91268.1]
  NPIRD3C_0050 [AJM91274.1]
  NPIRD3C_0075 [AJM91299.1]
  NPIRD3C_0095 [AJM91319.1]
  NPIRD3C_0326 [AJM91544.1]
  NPIRD3C_0773 [AJM91985.1]
  NPIRD3C_1661 [AJM92873.1]
  NPIRD3C_1916 [AJM93126.1]
GT4
  NPIRD3C_0023 [AJM91247.1]
  NPIRD3C_0026 [AJM91250.1]
  NPIRD3C_0034 [AJM91258.1]
  NPIRD3C_0060 [AJM91284.1]
  NPIRD3C_0077 [AJM91301.1]
  NPIRD3C_0102 [AJM91324.1]
GT66
  NPIRD3C_0146 [AJM91366.1]
GTnc
  NPIRD3C_0041 [AJM91265.1]

Together, these records describe Candidatus Nitrosopumilus piranensis D3C.